MapMan bin: 4 > 6 > 1 > 4
Species: Solanum tuberosum
Database: MapMan bin assignment (Mercator4 v7, UniTato)
Identifier: 4.6.1.4
Parent bin: Amino acid metabolism > amino acid degradation > arginine degradation

Genes assigned to this bin (1):
- Soltu.DM.09G027040
